N-acetylneuraminate metabolism in Streptomyces pactum

Class: Amino-sugar metabolism. Proteins placed by automatic annotation (unreviewed entries).

Member: N-acylneuraminate cytidylyltransferase (EC 2.7.7.43). Genes: B1H29_14050 (A0A1S6J807)
  an N-acylneuraminate + CTP = a CMP-N-acyl-beta-neuraminate + diphosphate [RHEA:11344]
